Propanoate metabolism - Paracoccus aerodenitrificans
KEGG pathway paez00640
Organism: Paracoccus aerodenitrificans (Prokaryotes > Bacteria > Alphaproteobacteria > Paracoccus)
Genes are placed on KEGG's reference pathway by orthology. The organism may not use every step.
Class: Metabolism > Carbohydrate metabolism

## Reactions
* Propenoyl-CoA <=> 3-Hydroxypropionyl-CoA. 3-Hydroxypropionyl-CoA <=> Propenoyl-CoA + H2O (R03045, EC 4.2.1.17). Catalysed by 3-hydroxyacyl-CoA dehydrogenase / enoyl-CoA hydratase / 3-hydroxybutyryl-CoA epimerase: PAE61_06650.
* 3-Oxopropanoate => Acetyl-CoA. 3-Oxopropanoate + CoA + NAD+ <=> Acetyl-CoA + CO2 + NADH + H+ (R00705, EC 1.2.1.18, 1.2.1.27). Catalysed by malonate-semialdehyde dehydrogenase (acetylating) / methylmalonate-semialdehyde dehydrogenase: PAE61_13550.
* 3-Oxopropanoate => Acetyl-CoA. 3-Oxopropanoate + CoA + NADP+ <=> Acetyl-CoA + CO2 + NADPH + H+ (R00706, EC 1.2.1.18). Catalysed by malonate-semialdehyde dehydrogenase (acetylating) / methylmalonate-semialdehyde dehydrogenase: PAE61_13550.
* Propanoyl-CoA => (S)-Methylmalonyl-CoA. ATP + Propanoyl-CoA + HCO3- <=> ADP + Orthophosphate + (S)-Methylmalonyl-CoA (R01859, EC 6.4.1.3). Catalysed by propionyl-CoA carboxylase alpha subunit: PAE61_11895; propionyl-CoA carboxylase beta subunit: PAE61_11865.
* Oxaloacetate + Propanoyl-CoA <=> 2-Methylcitrate. 2-Methylcitrate + CoA <=> Propanoyl-CoA + Oxaloacetate + H2O (R00931, EC 2.3.3.5). Catalysed by 2-methylcitrate synthase: prpC (PAE61_13370).
* 2-Methylcitrate => (Z)-But-2-ene-1,2,3-tricarboxylate. 2-Methylcitrate <=> (Z)-But-2-ene-1,2,3-tricarboxylate + H2O (R04424, EC 4.2.1.79). Catalysed by 2-methylcitrate dehydratase: PAE61_13375.
* (Z)-But-2-ene-1,2,3-tricarboxylate <=> (2S,3R)-3-Hydroxybutane-1,2,3-tricarboxylate. (2S,3R)-3-Hydroxybutane-1,2,3-tricarboxylate <=> (Z)-But-2-ene-1,2,3-tricarboxylate + H2O (R04425, EC 4.2.1.99). Catalysed by aconitate hydratase A / 2-methylisocitrate dehydratase: acnA (PAE61_12380).
* (2S,3R)-3-Hydroxybutane-1,2,3-tricarboxylate <=> Succinate. (2S,3R)-3-Hydroxybutane-1,2,3-tricarboxylate <=> Pyruvate + Succinate (R00409, EC 4.1.3.30). Catalysed by isocitrate/methylisocitrate lyase: PAE61_04000; methylisocitrate lyase: prpB (PAE61_13365).
* Propanoyl-CoA <=> Propionyladenylate. Propionyladenylate + CoA <=> AMP + Propanoyl-CoA (R00926, EC 6.2.1.1, 6.2.1.17). Catalysed by acetyl-CoA synthetase: PAE61_09510, acs (PAE61_09880); propionyl-CoA synthetase: PAE61_03175.
* Propionyladenylate <=> Propanoate. ATP + Propanoate <=> Diphosphate + Propionyladenylate (R01354, EC 6.2.1.1, 6.2.1.17). Catalysed by acetyl-CoA synthetase: PAE61_09510, acs; propionyl-CoA synthetase: PAE61_03175.
* Propanoyl phosphate <=> Propanoyl-CoA. Propanoyl-CoA + Orthophosphate <=> Propanoyl phosphate + CoA (R00921, EC 2.3.1.8). Catalysed by phosphate acetyltransferase: PAE61_00735.
* Enzyme N6-(dihydrolipoyl)lysine => Enzyme N6-(lipoyl)lysine. Enzyme N6-(dihydrolipoyl)lysine + NAD+ <=> Enzyme N6-(lipoyl)lysine + NADH + H+ (R07618, EC 1.8.1.4). Catalysed by dihydrolipoyl dehydrogenase: lpdA (PAE61_06435), lpdA (PAE61_11465).
* Propanoate <=> Propanoyl phosphate. ATP + Propanoate <=> ADP + Propanoyl phosphate (R01353, EC 2.7.2.1). Catalysed by acetate kinase: PAE61_00730, PAE61_16845.
* 3-Oxopropanoate <=> beta-Alanine. L-Alanine + 3-Oxopropanoate <=> Pyruvate + beta-Alanine (R00907, EC 2.6.1.18). Catalysed by beta-alanine--pyruvate transaminase: PAE61_08605.
* beta-Alanine <=> 3-Oxopropanoate. beta-Alanine + 2-Oxoglutarate <=> 3-Oxopropanoate + L-Glutamate (R00908, EC 2.6.1.19). Catalysed by 4-aminobutyrate aminotransferase: PAE61_15660.
* Acetyl-CoA => Malonyl-CoA. ATP + Acetyl-CoA + HCO3- <=> ADP + Orthophosphate + Malonyl-CoA (R00742, EC 6.4.1.2). Catalysed by acetyl-CoA carboxylase, biotin carboxylase subunit: accC (PAE61_01975); acetyl-CoA carboxylase carboxyl transferase subunit alpha: PAE61_13305; acetyl-CoA carboxylase carboxyl transferase subunit beta: accD (PAE61_11520); acetyl-CoA carboxylase biotin carboxyl carrier protein: accB (PAE61_01980).
* (S)-Methylmalonate semialdehyde => Propanoyl-CoA. (S)-Methylmalonate semialdehyde + CoA + NAD+ <=> Propanoyl-CoA + CO2 + NADH + H+ (R00935, EC 1.2.1.27). Catalysed by malonate-semialdehyde dehydrogenase (acetylating) / methylmalonate-semialdehyde dehydrogenase: PAE61_13550.
* Succinate <=> Succinyl-CoA. ATP + Succinate + CoA <=> ADP + Orthophosphate + Succinyl-CoA (R00405, EC 6.2.1.5). Catalysed by succinyl-CoA synthetase alpha subunit: sucD (PAE61_06485); succinyl-CoA synthetase beta subunit: sucC (PAE61_06490).

## Modules complete in this genome
* Methylcitrate cycle (M00982)
